UDP-N-acetyl-alpha-D-glucosamine biosynthesis in Amycolatopsis japonica

Class: Nucleotide-sugar biosynthesis. Proteins placed by automatic annotation (unreviewed entries).

Sub-pathway: UDP-N-acetyl-alpha-D-glucosamine from N-acetyl-alpha-D-glucosamine 1-phosphate
Step 1 of 1: UDP-N-acetylglucosamine diphosphorylase (EC 2.7.7.23); glucosamine-1-phosphate N-acetyltransferase (EC 2.3.1.157). Genes: glmU (AJAP_04015, A0A075UI75)
  N-acetyl-alpha-D-glucosamine 1-phosphate + UTP + H(+) = UDP-N-acetyl-alpha-D-glucosamine + diphosphate [RHEA:13509]
  alpha-D-glucosamine 1-phosphate + acetyl-CoA = N-acetyl-alpha-D-glucosamine 1-phosphate + CoA + H(+) [RHEA:13725]
